Ligases: forming carbon-nitrogen bonds (EC 6.3) in the metabolic network rhea_MONBE of Monosiga brevicollis (Choanoflagellate)

- adenylosuccinate synthase: IMP + GTP + L-aspartate + 2 H(+) <=> GDP + N6-(1,2-Dicarboxyethyl)-AMP + phosphate [generic compartment 1]. Genes: 20027. EC 6.3.4.4
